# alpha-Linolenic acid metabolism - Pantherophis guttatus (corn snake)
KEGG pathway pgut00592
Organism: Pantherophis guttatus (corn snake) (Eukaryotes > Animals > Reptiles > Squamata)
Projected from a reference pathway through KEGG orthologs, so not all of it need apply to this organism.
Class: Metabolism > Lipid metabolism

Reactions
* OPC8-CoA => trans-2-Enoyl-OPC8-CoA. OPC8-CoA + FAD <=> trans-2-Enoyl-OPC8-CoA + FADH2 (R07888, EC 1.3.3.6). Catalysed by acyl-CoA oxidase: ACOX1 (117660487), ACOX3 (117676493).
* 3-Oxo-OPC8-CoA => OPC6-CoA. OPC6-CoA + Acetyl-CoA <=> CoA + 3-Oxo-OPC8-CoA (R07891, EC 2.3.1.16). Catalysed by acetyl-CoA acyltransferase 1: ACAA1 (117654822).
* OPC6-CoA => trans-2-Enoyl-OPC6-CoA. OPC6-CoA + FAD <=> trans-2-Enoyl-OPC6-CoA + FADH2 (R07892, EC 1.3.3.6). Catalysed by acyl-CoA oxidase: ACOX1, ACOX3.
* 3-Oxo-OPC6-CoA => OPC4-CoA. OPC4-CoA + Acetyl-CoA <=> CoA + 3-Oxo-OPC6-CoA (R07895, EC 2.3.1.16). Catalysed by acetyl-CoA acyltransferase 1: ACAA1.
* OPC4-CoA => trans-2-Enoyl-OPC4-CoA. OPC4-CoA + FAD <=> trans-2-Enoyl-OPC4-CoA + FADH2 (R07896, EC 1.3.3.6). Catalysed by acyl-CoA oxidase: ACOX1, ACOX3.
* 3-Oxo-OPC4-CoA => (+)-7-Isojasmonic acid CoA. (+)-7-Isojasmonic acid CoA + Acetyl-CoA <=> CoA + 3-Oxo-OPC4-CoA (R07899, EC 2.3.1.16). Catalysed by acetyl-CoA acyltransferase 1: ACAA1.
* (9Z,12Z,15Z)-Octadecatrienoic acid => Stearidonic acid. (9Z,12Z,15Z)-Octadecatrienoic acid + Reduced acceptor + Oxygen <=> Stearidonic acid + Acceptor + 2 H2O (R07861, EC 1.14.19.-). Catalysed by acyl-CoA 6-desaturase (Delta-6 desaturase): 117667019.
* Phosphatidylcholine => (9Z,12Z,15Z)-Octadecatrienoic acid. Phosphatidylcholine + H2O <=> 1-Acyl-sn-glycero-3-phosphocholine + (9Z,12Z,15Z)-Octadecatrienoic acid (R07859, EC 3.1.1.4). Catalysed by secretory phospholipase A2: 117662388, 117669626, 117669665, PLA2G2F (117669666), 117669669, PLA2G12B (117670631), PLA2G1B (117670753), PLA2G3 (117672179), 117675310, PLA2G10 (117679478), PLA2G12A (117679939); phospholipase B1, membrane-associated: PLB1 (117671801); cytosolic phospholipase A2: PLA2G4A (117661092), 117665639, 117665640, 117665641, 117665642, 117665643, 117665646, 117666101, 117666173, 117666175, PLA2G4C (117669031); HRAS-like suppressor 3: 117659047, 117670756, 117675793.
* Phosphatidylcholine => (9Z,12Z,15Z)-Octadecatrienoic acid. Phosphatidylcholine + H2O <=> 2-Acyl-sn-glycero-3-phosphocholine + (9Z,12Z,15Z)-Octadecatrienoic acid (R07860, EC 3.1.1.32). Catalysed by HRAS-like suppressor 3: 117659047, 117670756, 117675793.
